Organism: Oryza glaberrima
Source: PlantRegMap (part 7 of 16)

Genes with the motif in their promoter, continued:
ORGLA02G0073600, ORGLA02G0073700, ORGLA02G0073800, ORGLA02G0074400, ORGLA02G0074500, ORGLA02G0074600, ORGLA02G0074900, ORGLA02G0075200, ORGLA02G0075300, ORGLA02G0075400, ORGLA02G0075500, ORGLA02G0075600, ORGLA02G0075700, ORGLA02G0075800, ORGLA02G0076000, ORGLA02G0076100, ORGLA02G0076400, ORGLA02G0076600, ORGLA02G0076700, ORGLA02G0076800, ORGLA02G0076900, ORGLA02G0077200, ORGLA02G0077300, ORGLA02G0077400, ORGLA02G0077500,
ORGLA02G0077600, ORGLA02G0077700, ORGLA02G0077900, ORGLA02G0078000, ORGLA02G0078300, ORGLA02G0079800, ORGLA02G0079900, ORGLA02G0080000, ORGLA02G0080200, ORGLA02G0080300, ORGLA02G0080500, ORGLA02G0080600, ORGLA02G0080700, ORGLA02G0080800, ORGLA02G0080900, ORGLA02G0081000, ORGLA02G0081100, ORGLA02G0081300, ORGLA02G0081400, ORGLA02G0081600, ORGLA02G0081700, ORGLA02G0081800, ORGLA02G0081900, ORGLA02G0082400, ORGLA02G0082500,
ORGLA02G0082700, ORGLA02G0082900, ORGLA02G0083000, ORGLA02G0083300, ORGLA02G0083400, ORGLA02G0083500, ORGLA02G0083700, ORGLA02G0083900, ORGLA02G0084000, ORGLA02G0084100, ORGLA02G0084300, ORGLA02G0084400, ORGLA02G0084600, ORGLA02G0084800, ORGLA02G0084900, ORGLA02G0085000, ORGLA02G0085300, ORGLA02G0085400, ORGLA02G0085500, ORGLA02G0085600, ORGLA02G0085700, ORGLA02G0085900, ORGLA02G0086100, ORGLA02G0086200, ORGLA02G0086300,
ORGLA02G0086400, ORGLA02G0086500, ORGLA02G0086600, ORGLA02G0086700, ORGLA02G0086900, ORGLA02G0087100, ORGLA02G0087300, ORGLA02G0087400, ORGLA02G0087700, ORGLA02G0088000, ORGLA02G0088400, ORGLA02G0088500, ORGLA02G0088800, ORGLA02G0088900, ORGLA02G0089100, ORGLA02G0089200, ORGLA02G0089300, ORGLA02G0089500, ORGLA02G0089600, ORGLA02G0089700, ORGLA02G0089800, ORGLA02G0090000, ORGLA02G0090100, ORGLA02G0090200, ORGLA02G0090500,
ORGLA02G0090700, ORGLA02G0090900, ORGLA02G0091500, ORGLA02G0091600, ORGLA02G0092100, ORGLA02G0092200, ORGLA02G0092300, ORGLA02G0092500, ORGLA02G0092600, ORGLA02G0092900, ORGLA02G0093000, ORGLA02G0093200, ORGLA02G0093300, ORGLA02G0093400, ORGLA02G0093500, ORGLA02G0094200, ORGLA02G0094300, ORGLA02G0094400, ORGLA02G0094500, ORGLA02G0094600, ORGLA02G0094700, ORGLA02G0094800, ORGLA02G0094900, ORGLA02G0095000, ORGLA02G0095100,
ORGLA02G0095200, ORGLA02G0095300, ORGLA02G0095400, ORGLA02G0095500, ORGLA02G0096000, ORGLA02G0096100, ORGLA02G0096200, ORGLA02G0096500, ORGLA02G0096700, ORGLA02G0096900, ORGLA02G0097000, ORGLA02G0097100, ORGLA02G0097300, ORGLA02G0097400, ORGLA02G0097900, ORGLA02G0098000, ORGLA02G0098100, ORGLA02G0098700, ORGLA02G0098800, ORGLA02G0099200, ORGLA02G0099300, ORGLA02G0099500, ORGLA02G0099800, ORGLA02G0099900, ORGLA02G0100000,
ORGLA02G0100100, ORGLA02G0100300, ORGLA02G0100400, ORGLA02G0100600, ORGLA02G0100800, ORGLA02G0100900, ORGLA02G0101100, ORGLA02G0101400, ORGLA02G0101600, ORGLA02G0101700, ORGLA02G0101800, ORGLA02G0101900, ORGLA02G0102100, ORGLA02G0102400, ORGLA02G0102800, ORGLA02G0102900, ORGLA02G0103000, ORGLA02G0103100, ORGLA02G0103200, ORGLA02G0103300, ORGLA02G0103400, ORGLA02G0103500, ORGLA02G0103600, ORGLA02G0103700, ORGLA02G0103800,
ORGLA02G0103900, ORGLA02G0104000, ORGLA02G0104100, ORGLA02G0104200, ORGLA02G0104500, ORGLA02G0104600, ORGLA02G0105200, ORGLA02G0106100, ORGLA02G0106200, ORGLA02G0106300, ORGLA02G0106600, ORGLA02G0106900, ORGLA02G0107000, ORGLA02G0107100, ORGLA02G0107200, ORGLA02G0107300, ORGLA02G0107600, ORGLA02G0107700, ORGLA02G0107800, ORGLA02G0108100, ORGLA02G0108200, ORGLA02G0108300, ORGLA02G0108500, ORGLA02G0108600, ORGLA02G0108800,
ORGLA02G0109000, ORGLA02G0109500, ORGLA02G0109700, ORGLA02G0109800, ORGLA02G0109900, ORGLA02G0110000, ORGLA02G0110300, ORGLA02G0110700, ORGLA02G0111300, ORGLA02G0111600, ORGLA02G0111900, ORGLA02G0112000, ORGLA02G0112100, ORGLA02G0112200, ORGLA02G0112500, ORGLA02G0112600, ORGLA02G0112700, ORGLA02G0113200, ORGLA02G0113400, ORGLA02G0113500, ORGLA02G0113600, ORGLA02G0113800, ORGLA02G0113900, ORGLA02G0114200, ORGLA02G0114300,
ORGLA02G0114700, ORGLA02G0114900, ORGLA02G0115400, ORGLA02G0115500, ORGLA02G0115600, ORGLA02G0115700, ORGLA02G0115800, ORGLA02G0115900, ORGLA02G0116000, ORGLA02G0116100, ORGLA02G0116300, ORGLA02G0116500, ORGLA02G0116900, ORGLA02G0117300, ORGLA02G0117400, ORGLA02G0117500, ORGLA02G0117800, ORGLA02G0118000, ORGLA02G0118200, ORGLA02G0118300, ORGLA02G0118500, ORGLA02G0118900, ORGLA02G0119000, ORGLA02G0119100, ORGLA02G0119200,
ORGLA02G0119400, ORGLA02G0119700, ORGLA02G0119800, ORGLA02G0119900, ORGLA02G0120000, ORGLA02G0120600, ORGLA02G0120800, ORGLA02G0120900, ORGLA02G0121100, ORGLA02G0121200, ORGLA02G0121300, ORGLA02G0121400, ORGLA02G0121500, ORGLA02G0121900, ORGLA02G0122600, ORGLA02G0122700, ORGLA02G0122800, ORGLA02G0122900, ORGLA02G0123200, ORGLA02G0123300, ORGLA02G0123500, ORGLA02G0123600, ORGLA02G0123700, ORGLA02G0123800, ORGLA02G0123900,
ORGLA02G0124000, ORGLA02G0124400, ORGLA02G0124500, ORGLA02G0124700, ORGLA02G0125000, ORGLA02G0125100, ORGLA02G0125200, ORGLA02G0125500, ORGLA02G0125600, ORGLA02G0125800, ORGLA02G0126000, ORGLA02G0126600, ORGLA02G0126800, ORGLA02G0127000, ORGLA02G0127200, ORGLA02G0127300, ORGLA02G0127400, ORGLA02G0127500, ORGLA02G0127600, ORGLA02G0127800, ORGLA02G0128200, ORGLA02G0128400, ORGLA02G0129100, ORGLA02G0129300, ORGLA02G0129400,
ORGLA02G0129500, ORGLA02G0129900, ORGLA02G0130200, ORGLA02G0130300, ORGLA02G0130500, ORGLA02G0130600, ORGLA02G0131000, ORGLA02G0131400, ORGLA02G0131500, ORGLA02G0132100, ORGLA02G0132200, ORGLA02G0132300, ORGLA02G0132500, ORGLA02G0132700, ORGLA02G0133100, ORGLA02G0133200, ORGLA02G0133300, ORGLA02G0133900, ORGLA02G0134200, ORGLA02G0134400, ORGLA02G0134600, ORGLA02G0134700, ORGLA02G0135000, ORGLA02G0135100, ORGLA02G0135500,
ORGLA02G0135700, ORGLA02G0135900, ORGLA02G0136200, ORGLA02G0136300, ORGLA02G0136600, ORGLA02G0136800, ORGLA02G0136900, ORGLA02G0137000, ORGLA02G0137100, ORGLA02G0137200, ORGLA02G0137300, ORGLA02G0137400, ORGLA02G0137600, ORGLA02G0137900, ORGLA02G0138000, ORGLA02G0138300, ORGLA02G0138400, ORGLA02G0138500, ORGLA02G0138600, ORGLA02G0138700, ORGLA02G0138800, ORGLA02G0139000, ORGLA02G0139600, ORGLA02G0140400, ORGLA02G0140500,
ORGLA02G0141000, ORGLA02G0141100, ORGLA02G0141200, ORGLA02G0141300, ORGLA02G0141500, ORGLA02G0142100, ORGLA02G0142200, ORGLA02G0142300, ORGLA02G0142400, ORGLA02G0142700, ORGLA02G0143200, ORGLA02G0143300, ORGLA02G0143400, ORGLA02G0143500, ORGLA02G0144000, ORGLA02G0144100, ORGLA02G0144200, ORGLA02G0144400, ORGLA02G0144700, ORGLA02G0144800, ORGLA02G0145100, ORGLA02G0145200, ORGLA02G0145300, ORGLA02G0145500, ORGLA02G0145700,
ORGLA02G0145900, ORGLA02G0146100, ORGLA02G0146600, ORGLA02G0146800, ORGLA02G0147200, ORGLA02G0147500, ORGLA02G0147700, ORGLA02G0147800, ORGLA02G0148100, ORGLA02G0148300, ORGLA02G0148400, ORGLA02G0148900, ORGLA02G0149000, ORGLA02G0149200, ORGLA02G0149300, ORGLA02G0149400, ORGLA02G0149500, ORGLA02G0149700, ORGLA02G0149800, ORGLA02G0150200, ORGLA02G0150500, ORGLA02G0150700, ORGLA02G0150800, ORGLA02G0151000, ORGLA02G0151100,
ORGLA02G0151700, ORGLA02G0151800, ORGLA02G0151900, ORGLA02G0152000, ORGLA02G0152200, ORGLA02G0152400, ORGLA02G0152500, ORGLA02G0152700, ORGLA02G0153300, ORGLA02G0153400, ORGLA02G0153500, ORGLA02G0153600, ORGLA02G0153700, ORGLA02G0153800, ORGLA02G0154000, ORGLA02G0154100, ORGLA02G0154500, ORGLA02G0154700, ORGLA02G0154800, ORGLA02G0154900, ORGLA02G0155000, ORGLA02G0155100, ORGLA02G0155200, ORGLA02G0155400, ORGLA02G0155500,
ORGLA02G0156300, ORGLA02G0156400, ORGLA02G0156700, ORGLA02G0156800, ORGLA02G0157200, ORGLA02G0157500, ORGLA02G0157600, ORGLA02G0157700, ORGLA02G0158200, ORGLA02G0158300, ORGLA02G0158500, ORGLA02G0158600, ORGLA02G0158700, ORGLA02G0158800, ORGLA02G0159100, ORGLA02G0159400, ORGLA02G0159600, ORGLA02G0159700, ORGLA02G0159800, ORGLA02G0159900, ORGLA02G0160200, ORGLA02G0160300, ORGLA02G0160500, ORGLA02G0160700, ORGLA02G0160800,
ORGLA02G0161100, ORGLA02G0161200, ORGLA02G0161300, ORGLA02G0161400, ORGLA02G0161500, ORGLA02G0161600, ORGLA02G0161700, ORGLA02G0161800, ORGLA02G0161900, ORGLA02G0162000, ORGLA02G0162200, ORGLA02G0162300, ORGLA02G0162500, ORGLA02G0162600, ORGLA02G0162700, ORGLA02G0162800, ORGLA02G0163300, ORGLA02G0163500, ORGLA02G0163700, ORGLA02G0163800, ORGLA02G0163900, ORGLA02G0164000, ORGLA02G0164100, ORGLA02G0164500, ORGLA02G0165000,
ORGLA02G0165100, ORGLA02G0165200, ORGLA02G0165300, ORGLA02G0165500, ORGLA02G0165800, ORGLA02G0166100, ORGLA02G0166300, ORGLA02G0166400, ORGLA02G0166600, ORGLA02G0166700, ORGLA02G0166800, ORGLA02G0166900, ORGLA02G0167000, ORGLA02G0167100, ORGLA02G0167200, ORGLA02G0167400, ORGLA02G0167500, ORGLA02G0167700, ORGLA02G0167800, ORGLA02G0168200, ORGLA02G0168300, ORGLA02G0168400, ORGLA02G0168600, ORGLA02G0168800, ORGLA02G0168900,
ORGLA02G0169000, ORGLA02G0169200, ORGLA02G0169300, ORGLA02G0169400, ORGLA02G0169500, ORGLA02G0169600, ORGLA02G0169700, ORGLA02G0169800, ORGLA02G0169900, ORGLA02G0170300, ORGLA02G0170400, ORGLA02G0170600, ORGLA02G0170700, ORGLA02G0170800, ORGLA02G0170900, ORGLA02G0171100, ORGLA02G0171500, ORGLA02G0171700, ORGLA02G0171900, ORGLA02G0172000, ORGLA02G0172200, ORGLA02G0172400, ORGLA02G0172500, ORGLA02G0172700, ORGLA02G0172900,
ORGLA02G0173000, ORGLA02G0173200, ORGLA02G0173300, ORGLA02G0173400, ORGLA02G0173800, ORGLA02G0173900, ORGLA02G0174100, ORGLA02G0174200, ORGLA02G0174400, ORGLA02G0174600, ORGLA02G0174800, ORGLA02G0174900, ORGLA02G0175000, ORGLA02G0175100, ORGLA02G0175200, ORGLA02G0175600, ORGLA02G0175700, ORGLA02G0175900, ORGLA02G0176000, ORGLA02G0176100, ORGLA02G0176200, ORGLA02G0176300, ORGLA02G0176500, ORGLA02G0176900, ORGLA02G0177100,
ORGLA02G0177200, ORGLA02G0177300, ORGLA02G0177400, ORGLA02G0177600, ORGLA02G0177800, ORGLA02G0178100, ORGLA02G0178200, ORGLA02G0178400, ORGLA02G0178600, ORGLA02G0178800, ORGLA02G0178900, ORGLA02G0179000, ORGLA02G0179200, ORGLA02G0179300, ORGLA02G0179400, ORGLA02G0179500, ORGLA02G0179600, ORGLA02G0179700, ORGLA02G0179800, ORGLA02G0179900, ORGLA02G0180100, ORGLA02G0180300, ORGLA02G0180400, ORGLA02G0180500, ORGLA02G0180600,
ORGLA02G0180700, ORGLA02G0181000, ORGLA02G0181200, ORGLA02G0181400, ORGLA02G0181600, ORGLA02G0181700, ORGLA02G0181900, ORGLA02G0182000, ORGLA02G0182300, ORGLA02G0182400, ORGLA02G0182500, ORGLA02G0182600, ORGLA02G0183300, ORGLA02G0183500, ORGLA02G0183600, ORGLA02G0184100, ORGLA02G0184200, ORGLA02G0184300, ORGLA02G0184400, ORGLA02G0185000, ORGLA02G0185100, ORGLA02G0185300, ORGLA02G0185500, ORGLA02G0185600, ORGLA02G0185700,
ORGLA02G0185900, ORGLA02G0186000, ORGLA02G0186100, ORGLA02G0186300, ORGLA02G0186400, ORGLA02G0186500, ORGLA02G0186600, ORGLA02G0186700, ORGLA02G0186900, ORGLA02G0187000, ORGLA02G0187100, ORGLA02G0187200, ORGLA02G0187400, ORGLA02G0187500, ORGLA02G0187600, ORGLA02G0187700, ORGLA02G0188000, ORGLA02G0188100, ORGLA02G0188300, ORGLA02G0188400, ORGLA02G0188500, ORGLA02G0188900, ORGLA02G0189000, ORGLA02G0189200, ORGLA02G0189400,
ORGLA02G0190200, ORGLA02G0190400, ORGLA02G0190900, ORGLA02G0191300, ORGLA02G0191400, ORGLA02G0191500, ORGLA02G0191700, ORGLA02G0191800, ORGLA02G0191900, ORGLA02G0192400, ORGLA02G0192500, ORGLA02G0192600, ORGLA02G0192700, ORGLA02G0193300, ORGLA02G0193400, ORGLA02G0193500, ORGLA02G0193600, ORGLA02G0193700, ORGLA02G0193800, ORGLA02G0193900, ORGLA02G0194000, ORGLA02G0194100, ORGLA02G0194200, ORGLA02G0194300, ORGLA02G0194400,
ORGLA02G0194500, ORGLA02G0194600, ORGLA02G0194700, ORGLA02G0195100, ORGLA02G0195500, ORGLA02G0195700, ORGLA02G0196000, ORGLA02G0196100, ORGLA02G0196400, ORGLA02G0197000, ORGLA02G0197500, ORGLA02G0197700, ORGLA02G0197900, ORGLA02G0198000, ORGLA02G0198100, ORGLA02G0198200, ORGLA02G0198500, ORGLA02G0198700, ORGLA02G0198900, ORGLA02G0199200, ORGLA02G0199300, ORGLA02G0199400, ORGLA02G0199900, ORGLA02G0200000, ORGLA02G0200100,
ORGLA02G0200400, ORGLA02G0200500, ORGLA02G0200700, ORGLA02G0200800, ORGLA02G0200900, ORGLA02G0201000, ORGLA02G0201300, ORGLA02G0201400, ORGLA02G0201900, ORGLA02G0202100, ORGLA02G0202200, ORGLA02G0202300, ORGLA02G0202400, ORGLA02G0202600, ORGLA02G0202700, ORGLA02G0202800, ORGLA02G0203200, ORGLA02G0203300, ORGLA02G0203400, ORGLA02G0203500, ORGLA02G0203700, ORGLA02G0203800, ORGLA02G0203900, ORGLA02G0204100, ORGLA02G0204700,
ORGLA02G0204800, ORGLA02G0205000, ORGLA02G0205100, ORGLA02G0205200, ORGLA02G0205300, ORGLA02G0205400, ORGLA02G0205700, ORGLA02G0205800, ORGLA02G0205900, ORGLA02G0206000, ORGLA02G0206100, ORGLA02G0206200, ORGLA02G0206300, ORGLA02G0206600, ORGLA02G0206800, ORGLA02G0206900, ORGLA02G0207600, ORGLA02G0207700, ORGLA02G0207900, ORGLA02G0208300, ORGLA02G0208600, ORGLA02G0208900, ORGLA02G0209000, ORGLA02G0209200, ORGLA02G0209300,
ORGLA02G0209400, ORGLA02G0209500, ORGLA02G0209600, ORGLA02G0209800, ORGLA02G0209900, ORGLA02G0210100, ORGLA02G0210400, ORGLA02G0210600, ORGLA02G0210900, ORGLA02G0211000, ORGLA02G0211100, ORGLA02G0211200, ORGLA02G0211400, ORGLA02G0211600, ORGLA02G0212000, ORGLA02G0212100, ORGLA02G0212200, ORGLA02G0212300, ORGLA02G0212400, ORGLA02G0212600, ORGLA02G0212800, ORGLA02G0212900, ORGLA02G0213200, ORGLA02G0213300, ORGLA02G0213400,
ORGLA02G0213500, ORGLA02G0213700, ORGLA02G0213900, ORGLA02G0214200, ORGLA02G0214300, ORGLA02G0214400, ORGLA02G0214700, ORGLA02G0215100, ORGLA02G0215400, ORGLA02G0215500, ORGLA02G0215600, ORGLA02G0215700, ORGLA02G0216500, ORGLA02G0216600, ORGLA02G0216900, ORGLA02G0217000, ORGLA02G0217500, ORGLA02G0217800, ORGLA02G0217900, ORGLA02G0218000, ORGLA02G0218200, ORGLA02G0218300, ORGLA02G0218400, ORGLA02G0218900, ORGLA02G0219000,
ORGLA02G0219300, ORGLA02G0219600, ORGLA02G0219700, ORGLA02G0219800, ORGLA02G0220000, ORGLA02G0220200, ORGLA02G0220300, ORGLA02G0220500, ORGLA02G0220600, ORGLA02G0220700, ORGLA02G0220800, ORGLA02G0221100, ORGLA02G0221200, ORGLA02G0221300, ORGLA02G0221400, ORGLA02G0221600, ORGLA02G0221700, ORGLA02G0222300, ORGLA02G0222400, ORGLA02G0222500, ORGLA02G0222600, ORGLA02G0222700, ORGLA02G0222900, ORGLA02G0223000, ORGLA02G0223100,
ORGLA02G0223300, ORGLA02G0223500, ORGLA02G0223800, ORGLA02G0224500, ORGLA02G0224600, ORGLA02G0224700, ORGLA02G0224800, ORGLA02G0224900, ORGLA02G0225100, ORGLA02G0225400, ORGLA02G0226300, ORGLA02G0226400, ORGLA02G0226500, ORGLA02G0226600, ORGLA02G0226700, ORGLA02G0226800, ORGLA02G0226900, ORGLA02G0227000, ORGLA02G0227200, ORGLA02G0227500, ORGLA02G0227600, ORGLA02G0227700, ORGLA02G0228000, ORGLA02G0228100, ORGLA02G0228200,
ORGLA02G0228600, ORGLA02G0228800, ORGLA02G0228900, ORGLA02G0229100, ORGLA02G0229200, ORGLA02G0229500, ORGLA02G0229600, ORGLA02G0229700, ORGLA02G0230000, ORGLA02G0230500, ORGLA02G0230800, ORGLA02G0230900, ORGLA02G0231000, ORGLA02G0231500, ORGLA02G0231600, ORGLA02G0231700, ORGLA02G0231800, ORGLA02G0231900, ORGLA02G0232100, ORGLA02G0232200, ORGLA02G0232300, ORGLA02G0232500, ORGLA02G0232600, ORGLA02G0232700, ORGLA02G0233000,
ORGLA02G0233200, ORGLA02G0233400, ORGLA02G0233500, ORGLA02G0233700, ORGLA02G0234000, ORGLA02G0234300, ORGLA02G0234400, ORGLA02G0234600, ORGLA02G0234900, ORGLA02G0235100, ORGLA02G0235200, ORGLA02G0235300, ORGLA02G0235500, ORGLA02G0235800, ORGLA02G0236000, ORGLA02G0236100, ORGLA02G0236200, ORGLA02G0236300, ORGLA02G0236400, ORGLA02G0236500, ORGLA02G0236600, ORGLA02G0236700, ORGLA02G0237000, ORGLA02G0237100, ORGLA02G0237200,
ORGLA02G0237400, ORGLA02G0237500, ORGLA02G0237600, ORGLA02G0237800, ORGLA02G0238100, ORGLA02G0238200, ORGLA02G0238300, ORGLA02G0239100, ORGLA02G0239300, ORGLA02G0239400, ORGLA02G0239700, ORGLA02G0239800, ORGLA02G0239900, ORGLA02G0240100, ORGLA02G0240300, ORGLA02G0240400, ORGLA02G0240500, ORGLA02G0240700, ORGLA02G0240800, ORGLA02G0240900, ORGLA02G0241000, ORGLA02G0241400, ORGLA02G0241500, ORGLA02G0241600, ORGLA02G0241900,
ORGLA02G0242000, ORGLA02G0242200, ORGLA02G0242800, ORGLA02G0242900, ORGLA02G0243000, ORGLA02G0243100, ORGLA02G0243400, ORGLA02G0243500, ORGLA02G0243700, ORGLA02G0244000, ORGLA02G0244100, ORGLA02G0244300, ORGLA02G0244400, ORGLA02G0244500, ORGLA02G0244600, ORGLA02G0244800, ORGLA02G0245100, ORGLA02G0245200, ORGLA02G0245800, ORGLA02G0246000, ORGLA02G0246400, ORGLA02G0246500, ORGLA02G0246700, ORGLA02G0246900, ORGLA02G0247200,
ORGLA02G0247300, ORGLA02G0247400, ORGLA02G0247500, ORGLA02G0247600, ORGLA02G0247800, ORGLA02G0247900, ORGLA02G0248500, ORGLA02G0248700, ORGLA02G0248800, ORGLA02G0248900, ORGLA02G0249200, ORGLA02G0249300, ORGLA02G0249400, ORGLA02G0249500, ORGLA02G0249600, ORGLA02G0249800, ORGLA02G0250200, ORGLA02G0250400, ORGLA02G0250600, ORGLA02G0250800, ORGLA02G0250900, ORGLA02G0251200, ORGLA02G0251300, ORGLA02G0251500, ORGLA02G0251900,
ORGLA02G0252000, ORGLA02G0252100, ORGLA02G0252200, ORGLA02G0252500, ORGLA02G0252600, ORGLA02G0252700, ORGLA02G0252800, ORGLA02G0252900, ORGLA02G0253200, ORGLA02G0253400, ORGLA02G0253600, ORGLA02G0253700, ORGLA02G0253800, ORGLA02G0253900, ORGLA02G0254100, ORGLA02G0254200, ORGLA02G0254300, ORGLA02G0254400, ORGLA02G0254500, ORGLA02G0254600, ORGLA02G0254700, ORGLA02G0254900, ORGLA02G0255200, ORGLA02G0255300, ORGLA02G0255400,
ORGLA02G0255600, ORGLA02G0255700, ORGLA02G0255800, ORGLA02G0255900, ORGLA02G0256000, ORGLA02G0256200, ORGLA02G0256300, ORGLA02G0256900, ORGLA02G0257000, ORGLA02G0257300, ORGLA02G0257600, ORGLA02G0257800, ORGLA02G0257900, ORGLA02G0258000, ORGLA02G0258100, ORGLA02G0258200, ORGLA02G0258300, ORGLA02G0258400, ORGLA02G0258500, ORGLA02G0259100, ORGLA02G0259300, ORGLA02G0259500, ORGLA02G0259900, ORGLA02G0260000, ORGLA02G0260100,
ORGLA02G0260400, ORGLA02G0260600, ORGLA02G0260700, ORGLA02G0260900, ORGLA02G0261100, ORGLA02G0261300, ORGLA02G0261800, ORGLA02G0262200, ORGLA02G0262300, ORGLA02G0262500, ORGLA02G0262900, ORGLA02G0263000, ORGLA02G0263100, ORGLA02G0263200, ORGLA02G0263800, ORGLA02G0263900, ORGLA02G0264200, ORGLA02G0264300, ORGLA02G0264400, ORGLA02G0264500, ORGLA02G0264800, ORGLA02G0265400, ORGLA02G0265500, ORGLA02G0265900, ORGLA02G0266200,
ORGLA02G0266300, ORGLA02G0266400, ORGLA02G0266500, ORGLA02G0266600, ORGLA02G0266700, ORGLA02G0267000, ORGLA02G0267100, ORGLA02G0267300, ORGLA02G0267400, ORGLA02G0267500, ORGLA02G0267600, ORGLA02G0267700, ORGLA02G0267900, ORGLA02G0268100, ORGLA02G0268200, ORGLA02G0268600, ORGLA02G0268700, ORGLA02G0268900, ORGLA02G0269100, ORGLA02G0269200, ORGLA02G0269600, ORGLA02G0269700, ORGLA02G0269800, ORGLA02G0269900, ORGLA02G0270000,
ORGLA02G0270100, ORGLA02G0270200, ORGLA02G0270400, ORGLA02G0270700, ORGLA02G0270800, ORGLA02G0270900, ORGLA02G0271100, ORGLA02G0271400, ORGLA02G0271700, ORGLA02G0271800, ORGLA02G0272100, ORGLA02G0272200, ORGLA02G0272300, ORGLA02G0272400, ORGLA02G0272500, ORGLA02G0272600, ORGLA02G0272700, ORGLA02G0272800, ORGLA02G0273100, ORGLA02G0273400, ORGLA02G0273500, ORGLA02G0273600, ORGLA02G0273700, ORGLA02G0273800, ORGLA02G0274000,
ORGLA02G0274100, ORGLA02G0274300, ORGLA02G0274500, ORGLA02G0274600, ORGLA02G0274900, ORGLA02G0275000, ORGLA02G0275400, ORGLA02G0275600, ORGLA02G0275800, ORGLA02G0276000, ORGLA02G0277000, ORGLA02G0277200, ORGLA02G0277300, ORGLA02G0277500, ORGLA02G0277600, ORGLA02G0278000, ORGLA02G0278100, ORGLA02G0278200, ORGLA02G0278400, ORGLA02G0278500, ORGLA02G0278700, ORGLA02G0279000, ORGLA02G0279100, ORGLA02G0279200, ORGLA02G0279600,
ORGLA02G0280000, ORGLA02G0280100, ORGLA02G0280200, ORGLA02G0280600, ORGLA02G0280800, ORGLA02G0281000, ORGLA02G0281400, ORGLA02G0281600, ORGLA02G0281800, ORGLA02G0281900, ORGLA02G0282000, ORGLA02G0282100, ORGLA02G0282200, ORGLA02G0282500, ORGLA02G0282800, ORGLA02G0283000, ORGLA02G0283300, ORGLA02G0283400, ORGLA02G0283500, ORGLA02G0284000, ORGLA02G0284200, ORGLA02G0284300, ORGLA02G0284400, ORGLA02G0284600, ORGLA02G0284900,
ORGLA02G0285000, ORGLA02G0285200, ORGLA02G0285500, ORGLA02G0285600, ORGLA02G0286000, ORGLA02G0286600, ORGLA02G0286800, ORGLA02G0286900, ORGLA02G0287000, ORGLA02G0287100, ORGLA02G0287200, ORGLA02G0287300, ORGLA02G0287400, ORGLA02G0287500, ORGLA02G0287600, ORGLA02G0287700, ORGLA02G0287800, ORGLA02G0288300, ORGLA02G0288400, ORGLA02G0288500, ORGLA02G0288600, ORGLA02G0288700, ORGLA02G0288900, ORGLA02G0289100, ORGLA02G0289200,
ORGLA02G0289400, ORGLA02G0289600, ORGLA02G0289800, ORGLA02G0290100, ORGLA02G0290200, ORGLA02G0290300, ORGLA02G0290400, ORGLA02G0290700, ORGLA02G0290800, ORGLA02G0290900, ORGLA02G0291000, ORGLA02G0291300, ORGLA02G0291700, ORGLA02G0291900, ORGLA02G0292000, ORGLA02G0292100, ORGLA02G0292300, ORGLA02G0292400, ORGLA02G0292500, ORGLA02G0292600, ORGLA02G0292700, ORGLA02G0292800, ORGLA02G0292900, ORGLA02G0293100, ORGLA02G0293300,
ORGLA02G0293500, ORGLA02G0293700, ORGLA02G0293800, ORGLA02G0293900, ORGLA02G0294000, ORGLA02G0294100, ORGLA02G0294300, ORGLA02G0294500, ORGLA02G0294900, ORGLA02G0295000, ORGLA02G0295100, ORGLA02G0295300, ORGLA02G0295400, ORGLA02G0295700, ORGLA02G0296200, ORGLA02G0296300, ORGLA02G0296700, ORGLA02G0296900, ORGLA02G0297000, ORGLA02G0297200, ORGLA02G0297300, ORGLA02G0297400, ORGLA02G0297600, ORGLA02G0297800, ORGLA02G0297900,
ORGLA02G0298000, ORGLA02G0298100, ORGLA02G0298200, ORGLA02G0298900, ORGLA02G0299000, ORGLA02G0299100, ORGLA02G0299400, ORGLA02G0299500, ORGLA02G0299600, ORGLA02G0299700, ORGLA02G0299900, ORGLA02G0300000, ORGLA02G0300200, ORGLA02G0300300, ORGLA02G0300400, ORGLA02G0301300, ORGLA02G0301400, ORGLA02G0301500, ORGLA02G0301600, ORGLA02G0301800, ORGLA02G0301900, ORGLA02G0302000, ORGLA02G0302100, ORGLA02G0302400, ORGLA02G0302500,
ORGLA02G0302800, ORGLA02G0303300, ORGLA02G0303400, ORGLA02G0303900, ORGLA02G0304700, ORGLA02G0304900, ORGLA02G0305100, ORGLA02G0305200, ORGLA02G0305300, ORGLA02G0305400, ORGLA02G0305800, ORGLA02G0305900, ORGLA02G0306000, ORGLA02G0306100, ORGLA02G0306200, ORGLA02G0306300, ORGLA02G0306400, ORGLA02G0306500, ORGLA02G0306800, ORGLA02G0306900, ORGLA02G0307000, ORGLA02G0307100, ORGLA02G0307300, ORGLA02G0307600, ORGLA02G0307800,
ORGLA02G0308200, ORGLA02G0308400, ORGLA02G0308500, ORGLA02G0308600, ORGLA02G0308700, ORGLA02G0308900, ORGLA02G0309100, ORGLA02G0309200, ORGLA02G0309300, ORGLA02G0309400, ORGLA02G0309500, ORGLA02G0309600, ORGLA02G0309700, ORGLA02G0309900, ORGLA02G0310100, ORGLA02G0310300, ORGLA02G0310400, ORGLA02G0310600, ORGLA02G0311000, ORGLA02G0311100, ORGLA02G0311200, ORGLA02G0311300, ORGLA02G0311500, ORGLA02G0311600, ORGLA02G0311700,
ORGLA02G0311800, ORGLA02G0311900, ORGLA02G0312100, ORGLA02G0312200, ORGLA02G0312300, ORGLA02G0312400, ORGLA02G0312500, ORGLA02G0312600, ORGLA02G0312700, ORGLA02G0312800, ORGLA02G0312900, ORGLA02G0313200, ORGLA02G0313400, ORGLA02G0313500, ORGLA02G0313800, ORGLA02G0313900, ORGLA02G0314000, ORGLA02G0314400, ORGLA02G0314500, ORGLA02G0314800, ORGLA02G0315100, ORGLA02G0315200, ORGLA02G0315500, ORGLA02G0315600, ORGLA02G0315700,
ORGLA02G0315800, ORGLA02G0316000, ORGLA02G0316200, ORGLA02G0316300, ORGLA02G0316600, ORGLA02G0316700, ORGLA02G0317100, ORGLA02G0317200, ORGLA02G0317300, ORGLA02G0317400, ORGLA02G0317500, ORGLA02G0317600, ORGLA02G0317700, ORGLA02G0317900, ORGLA02G0318000, ORGLA02G0318200, ORGLA02G0318400, ORGLA02G0318500, ORGLA02G0319300, ORGLA02G0319700, ORGLA02G0319800, ORGLA02G0319900, ORGLA02G0320200, ORGLA02G0320600, ORGLA02G0321200,
ORGLA02G0321300, ORGLA02G0321400, ORGLA02G0321500, ORGLA02G0321600, ORGLA02G0321800, ORGLA02G0322000, ORGLA02G0322100, ORGLA02G0322400, ORGLA02G0322600, ORGLA02G0322800, ORGLA02G0322900, ORGLA02G0323000, ORGLA02G0323200, ORGLA02G0323300, ORGLA02G0323400, ORGLA02G0323500, ORGLA02G0323700, ORGLA02G0323800, ORGLA02G0323900, ORGLA02G0324200, ORGLA02G0324300, ORGLA02G0324400, ORGLA02G0324800, ORGLA02G0324900, ORGLA02G0325000,
ORGLA02G0325100, ORGLA02G0325200, ORGLA02G0325400, ORGLA02G0325500, ORGLA02G0325600, ORGLA02G0325700, ORGLA02G0326100, ORGLA02G0326200, ORGLA02G0326300, ORGLA02G0326400, ORGLA02G0326500, ORGLA02G0326700, ORGLA02G0327200, ORGLA02G0327300, ORGLA02G0327500, ORGLA02G0327600, ORGLA02G0327800, ORGLA02G0327900, ORGLA02G0328000, ORGLA02G0328300, ORGLA02G0328500, ORGLA02G0328700, ORGLA02G0328800, ORGLA02G0329100, ORGLA02G0329200,
ORGLA02G0329300, ORGLA02G0329400, ORGLA02G0329600, ORGLA02G0329700, ORGLA02G0329900, ORGLA02G0330100, ORGLA02G0330300, ORGLA02G0330400, ORGLA02G0330700, ORGLA02G0330900, ORGLA02G0331000, ORGLA02G0331200, ORGLA02G0331400, ORGLA02G0331600, ORGLA02G0331700, ORGLA02G0332200, ORGLA02G0332300, ORGLA02G0332500, ORGLA02G0332600, ORGLA02G0332900, ORGLA02G0333000, ORGLA02G0333300, ORGLA02G0333400, ORGLA02G0333700, ORGLA02G0333800,
ORGLA02G0333900, ORGLA02G0334000, ORGLA02G0334100, ORGLA02G0334200, ORGLA02G0334300, ORGLA02G0334500, ORGLA02G0334700, ORGLA02G0334900, ORGLA02G0335000, ORGLA02G0335100, ORGLA02G0335200, ORGLA02G0335700, ORGLA02G0335800, ORGLA02G0336000, ORGLA02G0336100, ORGLA02G0336300, ORGLA02G0336400, ORGLA02G0336500, ORGLA02G0336600, ORGLA02G0336700, ORGLA02G0337100, ORGLA02G0337300, ORGLA02G0337400, ORGLA02G0337500, ORGLA02G0337600,
ORGLA02G0337700, ORGLA02G0340300, ORGLA02G0340400, ORGLA02G0340700, ORGLA02G0340800, ORGLA02G0340900, ORGLA02G0341000, ORGLA02G0341200, ORGLA02G0341300, ORGLA02G0341400, ORGLA02G0341500, ORGLA02G0341600, ORGLA02G0342000, ORGLA02G0342500, ORGLA02G0342700, ORGLA02G0342800, ORGLA02G0342900, ORGLA02G0343100, ORGLA02G0343300, ORGLA02G0343400, ORGLA02G0343500, ORGLA02G0343700, ORGLA02G0343900, ORGLA02G0344000, ORGLA02G0344100,
ORGLA02G0344200, ORGLA02G0344500, ORGLA02G0344900, ORGLA02G0345000, ORGLA02G0345100, ORGLA02G0345700, ORGLA02G0345800, ORGLA02G0345900, ORGLA02G0346200, ORGLA02G0346300, ORGLA02G0346600, ORGLA02G0347500, ORGLA02G0347600, ORGLA02G0347800, ORGLA02G0347900, ORGLA02G0348200, ORGLA02G0348300, ORGLA02G0348600, ORGLA02G0348700, ORGLA02G0348900, ORGLA02G0349000, ORGLA02G0349700, ORGLA02G0349800, ORGLA02G0350200, ORGLA02G0350500,
ORGLA02G0350600, ORGLA02G0350900, ORGLA02G0351200, ORGLA02G0351500, ORGLA02G0351600, ORGLA02G0351900, ORGLA02G0352700, ORGLA02G0352800, ORGLA02G0353000, ORGLA02G0353200, ORGLA02G0353300, ORGLA02G0353400, ORGLA02G0353700, ORGLA02G0353900, ORGLA02G0354000, ORGLA02G0354300, ORGLA02G0354400, ORGLA02G0354700, ORGLA02G0355000, ORGLA02G0355300, ORGLA02G0355600, ORGLA02G0355800, ORGLA02G0355900, ORGLA02G0356000, ORGLA02G0356400,
ORGLA02G0356500, ORGLA02G0356700, ORGLA02G0356800, ORGLA02G0357500, ORGLA02G0357700, ORGLA02G0358600, ORGLA02G0358900, ORGLA02G0359000, ORGLA02G0359300, ORGLA02G0359400, ORGLA02G0359600, ORGLA02G0359700, ORGLA02G0359900, ORGLA02G0360000, ORGLA02G0360200, ORGLA02G0360300, ORGLA02G0360400, ORGLA02G0360500, ORGLA02G0360600, ORGLA02G0360700, ORGLA02G0360900, ORGLA03G0000200, ORGLA03G0000500, ORGLA03G0000600, ORGLA03G0000800

Regulon: ORGLA01G0069400 targets
